A KEGG organism pathway
Organism: Blastococcus sp. PRF04-17 (Prokaryotes > Bacteria > Actinomycetota > Blastococcus)
Genes are placed on KEGG's reference pathway by orthology. The organism may not use every step.

Reaction sequence 1:
(1) D-Fructose 6-phosphate => D-Glucosamine 6-phosphate. L-Glutamine + D-Fructose 6-phosphate <=> L-Glutamate + D-Glucosamine 6-phosphate (R00768, EC 2.6.1.16). Catalysed by glutamine---fructose-6-phosphate transaminase (isomerizing): MVA48_05740, glmS (MVA48_19310).
(2) D-Glucosamine 6-phosphate <=> alpha-D-Glucosamine 1-phosphate. alpha-D-Glucosamine 1-phosphate <=> D-Glucosamine 6-phosphate (R02060, EC 5.4.2.10). Catalysed by phosphoglucosamine mutase: glmM (MVA48_19305).
(3) alpha-D-Glucosamine 1-phosphate => N-Acetyl-alpha-D-glucosamine 1-phosphate. Acetyl-CoA + alpha-D-Glucosamine 1-phosphate <=> CoA + N-Acetyl-alpha-D-glucosamine 1-phosphate (R05332, EC 2.3.1.157). Catalysed by bifunctional UDP-N-acetylglucosamine pyrophosphorylase / glucosamine-1-phosphate N-acetyltransferase: glmU (MVA48_12035).
(4) N-Acetyl-alpha-D-glucosamine 1-phosphate => UDP-N-acetyl-alpha-D-glucosamine. UTP + N-Acetyl-alpha-D-glucosamine 1-phosphate <=> Diphosphate + UDP-N-acetyl-alpha-D-glucosamine (R00416, EC 2.7.7.23). Catalysed by bifunctional UDP-N-acetylglucosamine pyrophosphorylase / glucosamine-1-phosphate N-acetyltransferase: glmU.
(5) UDP-N-acetyl-alpha-D-glucosamine => UDP-N-acetyl-3-(1-carboxyvinyl)-D-glucosamine. Phosphoenolpyruvate + UDP-N-acetyl-alpha-D-glucosamine <=> UDP-N-acetyl-3-(1-carboxyvinyl)-D-glucosamine + Orthophosphate (R00660, EC 2.5.1.7). Catalysed by UDP-N-acetylglucosamine 1-carboxyvinyltransferase: murA (MVA48_21080).
(6) UDP-N-acetyl-3-(1-carboxyvinyl)-D-glucosamine => UDP-N-acetylmuramate. UDP-N-acetylmuramate + NAD+ <=> UDP-N-acetyl-3-(1-carboxyvinyl)-D-glucosamine + NADH + H+ (R03191, EC 1.3.1.98). Catalysed by UDP-N-acetylmuramate dehydrogenase: MVA48_18480. Alternatively: UDP-N-acetylmuramate + NADP+ <=> UDP-N-acetyl-3-(1-carboxyvinyl)-D-glucosamine + NADPH + H+ (R03192, EC 1.3.1.98). Catalysed by UDP-N-acetylmuramate dehydrogenase: MVA48_18480.

Reaction sequence 2:
(1) alpha-D-Glucose => alpha-D-Glucose 6-phosphate. ATP + alpha-D-Glucose <=> ADP + alpha-D-Glucose 6-phosphate (R01786, EC 2.7.1.2). Catalysed by glucokinase: MVA48_06425. Alternatively: Polyphosphate + alpha-D-Glucose <=> Polyphosphate + alpha-D-Glucose 6-phosphate (R02189, EC 2.7.1.63). Catalysed by polyphosphate glucokinase: MVA48_01210.
(2) alpha-D-Glucose 6-phosphate <=> D-Glucose 1-phosphate. D-Glucose 1-phosphate <=> alpha-D-Glucose 6-phosphate (R00959, EC 5.4.2.2). Catalysed by phosphoglucomutase: pgm (MVA48_16635).
(3) D-Glucose 1-phosphate <=> UDP-glucose. UTP + D-Glucose 1-phosphate <=> Diphosphate + UDP-glucose (R00289, EC 2.7.7.9). Catalysed by UTP--glucose-1-phosphate uridylyltransferase: MVA48_12145.

Reaction sequence 3:
(1) D-Fructose 6-phosphate <=> D-Mannose 6-phosphate. D-Mannose 6-phosphate <=> D-Fructose 6-phosphate (R00772, EC 5.3.1.8). Catalysed by mannose-6-phosphate isomerase: manA (MVA48_20240).
(2) D-Mannose 6-phosphate <=> D-Mannose 1-phosphate (R01818, EC 5.4.2.8). Catalysed by phosphomannomutase: MVA48_19765, MVA48_20210.
(3) D-Mannose 1-phosphate <=> GDP-mannose. GTP + D-Mannose 1-phosphate <=> Diphosphate + GDP-mannose (R00885, EC 2.7.7.13). Catalysed by mannose-1-phosphate guanylyltransferase: MVA48_20155.

Reaction sequence 4:
(1) alpha-D-Galactose => alpha-D-Galactose 1-phosphate. ATP + alpha-D-Galactose <=> ADP + alpha-D-Galactose 1-phosphate (R01092, EC 2.7.1.6). Catalysed by galactokinase: galK (MVA48_21500).
(2) alpha-D-Galactose 1-phosphate <=> UDP-alpha-D-galactose. UDP-glucose + alpha-D-Galactose 1-phosphate <=> D-Glucose 1-phosphate + UDP-alpha-D-galactose (R00955, EC 2.7.7.12). Catalysed by UDPglucose--hexose-1-phosphate uridylyltransferase: galT (MVA48_21495).

Further reactions:
- UDP-glucose => UDP-glucuronate. UDP-glucose + H2O + 2 NAD+ <=> UDP-glucuronate + 2 NADH + 2 H+ (R00286, EC 1.1.1.22). Catalysed by UDPglucose 6-dehydrogenase: MVA48_14510.
- UDP-glucose <=> UDP-alpha-D-galactose (R00291, EC 5.1.3.2). Catalysed by UDP-glucose 4-epimerase: galE (MVA48_19605).
- Chitobiose => N-Acetyl-D-glucosamine. Chitobiose + H2O <=> 2 N-Acetyl-D-glucosamine (R00022, EC 3.2.1.52). Catalysed by beta-N-acetylhexosaminidase: MVA48_02165.
- alpha-D-Glucose 6-phosphate <=> beta-D-Fructose 6-phosphate (R02740, EC 5.3.1.9). Catalysed by glucose-6-phosphate isomerase: pgi (MVA48_02535).
- alpha-D-Glucose 6-phosphate <=> D-Fructose 6-phosphate (R13199, EC 5.3.1.9). Catalysed by glucose-6-phosphate isomerase: pgi.
- D-Glucose 1-phosphate <=> ADP-glucose. ATP + D-Glucose 1-phosphate <=> Diphosphate + ADP-glucose (R00948, EC 2.7.7.27). Catalysed by glucose-1-phosphate adenylyltransferase: glgC (MVA48_10865), MVA48_13590.

The pathway described above: Amino sugar and nucleotide sugar metabolism - Blastococcus sp. PRF04-17
KEGG pathway blap00520
Class: Metabolism > Glycan biosynthesis and metabolism

Modules complete in this genome:
- UDP-Glc biosynthesis, Glc => UDP-Glc (M00549)
- UDP-Gal biosynthesis, Gal => UDP-Gal (M00554)
- UDP-GlcNAc biosynthesis, prokaryotes, Fru-6P => UDP-GlcNAc (M00909)
- UDP-MurNAc biosynthesis, Fru-6P => UDP-MurNAc (M00995)
- GDP-Man biosynthesis, Fru-6P => GDP-Man (M01000)
